Type II secretion/Type IV pili in Thioflavicoccus mobilis 8321

Genome GCF_000327045.1 (Gammaproteobacteria); 19 of 27 orthologous groups present.

- FimT, Type IV pilus assembly protein FimT or FimU (COG4970): THIMO_RS00210 (WP_015279074.1, 159 aa), THIMO_RS15060 (WP_172637478.1, 169 aa)
- GspD, Type II/type III secretion systems/type IV pilus secretin GspD/PulD/PilQ/YscC/InvG/EscC/HrcC,GspD/ SctC family (COG1450): THIMO_RS00245 (WP_015279081.1, 734 aa), THIMO_RS03130 (WP_015279639.1, 738 aa)
- GspE, Type II secretion system/type IV pilus assembly ATPase GspE/PulE/PilB (COG2804): THIMO_RS00195 (WP_015279071.1, 590 aa), THIMO_RS03115 (WP_015279636.1, 541 aa), THIMO_RS04990 (WP_015280000.1, 571 aa)
- GspF, Type II secretion system/type IV pilus membrane platform protein GspF/PulF/PilC (COG1459): THIMO_RS00200 (WP_015279072.1, 403 aa), THIMO_RS03120 (WP_015279637.1, 405 aa), THIMO_RS04985 (WP_015279999.1, 417 aa)
- GspL, Type II secretion system/type IV pilus alignment protein GspL/PulL/PilM (COG4972): THIMO_RS00230 (WP_015279078.1, 363 aa), THIMO_RS00390 (WP_015279108.1, 362 aa)
- GspM, Type II secretion system/type IV pilus alignment protein GspM/PulM/PilN (COG3166): THIMO_RS00395 (WP_015279109.1, 189 aa), THIMO_RS19840 (WP_157633703.1, 165 aa)
- GspO, Type II secretion system/type IV prepilin peptidase GspO/PulO/PilD (COG1989): THIMO_RS04980 (WP_015279998.1, 292 aa)
- GspO, Type II secretion system/type IV prepilin peptidase GspO/PulO/PilD (COG2165): THIMO_RS00205 (WP_015279073.1, 141 aa), THIMO_RS00215 (WP_015279075.1, 139 aa), THIMO_RS03095 (WP_015279632.1, 383 aa), THIMO_RS18145 (WP_015279794.1, 135 aa)
- ComE, Type II secretion system/DNA uptake membrane channel ComE/HofQ (COG4796): THIMO_RS00410 (WP_015279112.1, 731 aa)
- PilO, Type II secretion system/type IV pilus alignment protein PilO (COG3167): THIMO_RS00400 (WP_015279110.1, 201 aa)
- FimV, Type IV pilus assembly protein FimV (COG3170): THIMO_RS12680 (WP_015281504.1, 941 aa)
- PilA, Type IV pilus major pilin PilA (COG4969): THIMO_RS18120 (WP_015279679.1, 164 aa), THIMO_RS18355 (WP_015281173.1, 340 aa), THIMO_RS20760 (WP_015279040.1, 133 aa)
- PilE, Type IV pilus minor pilin/pseudopilin PilE (COG4968): THIMO_RS03085 (WP_015279630.1, 285 aa), THIMO_RS15035 (WP_015281972.1, 141 aa), THIMO_RS20480 (WP_281168010.1, 128 aa)
- PilF, Type IV pilus assembly pilotin PilF, contains TPR repeats (COG3063): THIMO_RS02350 (WP_015279501.1, 967 aa), THIMO_RS09050 (WP_015280799.1, 262 aa), THIMO_RS12720 (WP_015281513.1, 455 aa), THIMO_RS14670 (WP_041603802.1, 817 aa), THIMO_RS14685 (WP_015281905.1, 812 aa)
- PilT, Type IV pilus retraction ATPase PilT/PilU (COG2805): THIMO_RS03110 (WP_015279635.1, 392 aa), THIMO_RS03300 (WP_015279676.1, 345 aa)
- PilV, Type IV pilus minor pilin/pseudopilin PilV (COG4967): THIMO_RS15055 (WP_015281976.1, 161 aa)
- PilW, Type IV pilus minor pilin/pseudopilin PilW (COG4966): THIMO_RS03870 (WP_015279795.1, 222 aa), THIMO_RS18495 (WP_015281975.1, 260 aa)
- PilX, Type IV pilus assembly protein PilX (COG4726): THIMO_RS15045 (WP_015281974.1, 190 aa)
- PilY1, Type IV pilus tip-associated adhesin PilY1 (COG3419): THIMO_RS15040 (WP_015281973.1, 1605 aa)
Not found in this genome: EpsS (COG6003), GspC (COG3031), GspN (COG6001), GspS (COG6002), PulJ (COG4795), PilJ (COG6004), PilX2 (COG6006), PilY2 (COG6005)
